glycogen biosynthetic pathway
Sus scrofa, Rat Genome Database Pathway Ontology annotations

Those metabolic reactions leading to the biosynthesis of glycogen, a highly branched polysaccharide. Glycogen is the storage form of glucose in the cell; it represents an energy reserve that can be mobilized when and where there is a need for glucose.

Identifier: PW:0000532
Parent terms: is a glycogen metabolic pathway; is a glucose storage pathway
Evidence codes: ISO sequence orthology

Genes annotated directly (17):
- PPP1CC (protein phosphatase 1 catalytic subunit gamma): ISO PMID:14715909
- PGM1 (phosphoglucomutase 1): ISO PMID:9549096
- GSK3A (glycogen synthase kinase 3 alpha): ISO PMID:17530463
- PGM3 (phosphoglucomutase 3): ISO PMID:9549096
- PPP1R3C (protein phosphatase 1 regulatory subunit 3C): ISO PMID:11716774
- PPP1CB (protein phosphatase 1 catalytic subunit beta): ISO PMID:14715909; ISO PMID:7720853
- PPP1R3D (protein phosphatase 1 regulatory subunit 3D): ISO PMID:11716774
- GYG1 (glycogenin 1): ISO PMID:10710493
- PPP1R3E (protein phosphatase 1 regulatory subunit 3E): ISO PMID:15752363
- GYS2 (glycogen synthase 2): ISO PMID:12297270; ISO PMID:15138155
- PPP1CA (protein phosphatase 1 catalytic subunit alpha): ISO PMID:14715909; ISO PMID:7720853
- PPP1R3B (protein phosphatase 1 regulatory subunit 3B): ISO PMID:11716774; ISO PMID:14715909
- GSK3B (glycogen synthase kinase 3 beta): ISO PMID:17530463
- PPP1R3A (protein phosphatase 1 regulatory subunit 3A): ISO PMID:14715909
- PGM2 (phosphoglucomutase 2): ISO PMID:9549096
- GBE1 (1,4-alpha-glucan branching enzyme 1): ISO PMID:6449198
- GYS1 (glycogen synthase 1): ISO PMID:12297270; ISO PMID:6449198
